MapMan bin: Amino acid metabolism > biosynthesis > aspartate family > aspartate-derived amino acids > methionine > salvage pathway > methylthioadenosine nucleosidase (MTN)
Species: Lonicera japonica
Database: MapMan bin assignment (PLAZA 5.0)
Identifier: 4.1.2.2.6.4.1
Parent bin: Amino acid metabolism > biosynthesis > aspartate family > aspartate-derived amino acids > methionine > salvage pathway

Genes assigned to this bin (2):
- Lj5A185T60
- Lj9A389T64
